Organism: Panicum hallii
Source: PhalliiCyc enzyme list, placed on PMN pathways by enzyme name (computationally predicted pathway/genome database)

Steps:
1. D-ribulose 5-phosphate <=> D-xylulose 5-phosphate (EC 5.1.3.1)
   enzyme: ribulose-phosphate 3-epimerase, encoded by Pahal.2G323900, Pahal.9G589800
2. D-ribulose 5-phosphate <=> D-ribose 5-phosphate (EC 5.3.1.6)
   enzyme: ribose-5-phosphate isomerase, encoded by Pahal.5G293100, Pahal.3G254800, Pahal.2G044100, Pahal.9G063500, Pahal.7G093000
3. D-ribose 5-phosphate + D-xylulose 5-phosphate <=> D-sedoheptulose 7-phosphate + D-glyceraldehyde 3-phosphate (EC 2.2.1.1)
   enzyme: transketolase, encoded by Pahal.4G337300, Pahal.4G337700, Pahal.7G053700
   follows step 1
4. D-sedoheptulose 7-phosphate + D-glyceraldehyde 3-phosphate <=> β-D-fructofuranose 6-phosphate + D-erythrose 4-phosphate (EC 2.2.1.2)
   enzyme: transaldolase, encoded by Pahal.5G034400, Pahal.6G037000
5. D-erythrose 4-phosphate + D-xylulose 5-phosphate <=> β-D-fructofuranose 6-phosphate + D-glyceraldehyde 3-phosphate (EC 2.2.1.1)
   enzyme: transketolase, encoded by Pahal.4G337300, Pahal.4G337700, Pahal.7G053700

Genes (12): Pahal.2G323900, Pahal.9G589800, Pahal.5G293100, Pahal.3G254800, Pahal.2G044100, Pahal.9G063500, Pahal.7G093000, Pahal.4G337300, Pahal.4G337700, Pahal.7G053700, Pahal.5G034400, Pahal.6G037000

The pathway described above is: pentose phosphate pathway (non-oxidative branch)

Identifier: NONOXIPENT-PWY
Pathway class: Pentose Phosphate Pathways
Part of: pentose phosphate pathway
Linked pathways: D-ribulose 5-phosphate -> pentose phosphate pathway (oxidative branch) I
Evidence in the reference record: experimental

Summary (from the reference record of this pathway):
General Information: The pentose phosphate pathway is an alternative way of oxidizing glucose. This oxidation is coupled with NADPH synthesis. The pathway has two primary reaction sequences: the pentose phosphate pathway (oxidative branch) I and the pentose phosphate pathway (non-oxidative branch). In the former, β-D-glucose 6-phosphate is oxidized to D-ribulose 5-phosphate; this step is the source of reducing equivalents for biosynthesis reactions in the shape of NADPH. The subsequent non-oxidative portion (the branch represented here) represents a series of transaldolase and transketolase reactions, in which D-ribulose 5-phosphate is converted into β-D-fructofuranose 6-phosphate and D-glyceraldehyde 3-phosphate. As a result this pathway is a source of reducing power and is also important for the conversion of hexoses to pentoses. This pathway is usually understood to be cytosolic. However, it was shown in spinach that the complete set of pentose phosphate pathway enzymes could be found in the chloroplasts of leaf cells, whereas only enzymes covering the first two steps of the pathway could be found in the cytosol [PMID 12228497]. Additional information on the pathway and its enzymatic regulation can be found in.
